# Biotin metabolism - Pseudophryne corroboree (corroboree frog)
KEGG pathway pcob00780
Organism: Pseudophryne corroboree (corroboree frog) (Eukaryotes > Animals > Amphibians > Anura)
The steps and any description are KEGG's general ones. This genome's genes are matched to them by orthology.
Class: Metabolism > Metabolism of cofactors and vitamins

Reactions:
- Malonyl-[acp] methyl ester => 3-Ketoglutaryl-[acp] methyl ester. Malonyl-[acp] methyl ester + Malonyl-[acyl-carrier protein] <=> 3-Ketoglutaryl-[acp] methyl ester + CO2 + Acyl-carrier protein (R10115, EC 2.3.1.179). Catalysed by 3-oxoacyl-[acyl-carrier-protein] synthase II: OXSM (134927572).
- Glutaryl-[acp] methyl ester => 3-Ketopimeloyl-[acp] methyl ester. Glutaryl-[acp] methyl ester + Malonyl-[acyl-carrier protein] <=> 3-Ketopimeloyl-[acp] methyl ester + CO2 + Acyl-carrier protein (R10119, EC 2.3.1.179). Catalysed by 3-oxoacyl-[acyl-carrier-protein] synthase II: OXSM.
